Organism: Prunus avium

Inferred computationally, by protein orthology, from the curated rice pathway; names of forms and residue numbers follow that pathway's proteins.

Steps:

Reaction 1: trans->(E)-beta-caryophyllene+diphosphate
Equation: FAPP => PPi + (E)-beta-caryophyllene
Takes place in: plastid stroma
Catalysed by: Homologues of ent-sandaracopimaradiene synthase (LOC_OS12G30824.1), carbon-oxygen lyase activity, acting on phosphates (EC 4.2.3)
Where:
  FAPP = 2-trans,6-trans-farnesyl diphosphate(3-)
  (E)-beta-caryophyllene = (-)-beta-caryophyllene
  Homologues of ent-sandaracopimaradiene synthase (LOC_OS12G30824.1) = any of Pav_sc0001355.1_g120.1.mk, Pav_sc0001936.1_g050.1.mk

Members (2): Pav_sc0001355.1_g120.1.mk, Pav_sc0001936.1_g050.1.mk

These steps make up the pathway: Oleoresin sesquiterpene volatiles biosynthesis
Plant Reactome R-PAV-1119328; GO: sesquiterpene biosynthetic process (GO:0051762)

Part of: Secondary metabolism